# Nitrotoluene degradation - Bacillus megaterium NBRC 15308 = ATCC 14581
KEGG pathway bmeg00633
Organism: Bacillus megaterium NBRC 15308 = ATCC 14581 (Prokaryotes > Bacteria > Bacilli > Priestia)
Genes are placed on KEGG's reference pathway by orthology. The organism may not use every step.
Class: Metabolism > Xenobiotics biodegradation and metabolism

[Reactions]
Trinitrotoluene => 4-Hydroxylamino-2,6-dinitrotoluene. Trinitrotoluene + 2 NADPH + 2 H+ <=> 4-Hydroxylamino-2,6-dinitrotoluene + 2 NADP+ + H2O (R08014, EC 1.-.-.-). Catalysed by N-ethylmaleimide reductase: BG04_47.
Trinitrotoluene => 4-Hydroxylamino-2,6-dinitrotoluene. Trinitrotoluene + 2 NADH + 2 H+ <=> 4-Hydroxylamino-2,6-dinitrotoluene + 2 NAD+ + H2O (R08017, EC 1.-.-.-). Catalysed by N-ethylmaleimide reductase: BG04_47.
Trinitrotoluene => 2-Hydroxylamino-4,6-dinitrotoluene. Trinitrotoluene + 2 NADH + 2 H+ <=> 2-Hydroxylamino-4,6-dinitrotoluene + 2 NAD+ + H2O (R08042, EC 1.-.-.-). Catalysed by N-ethylmaleimide reductase: BG04_47.
